Multi-process regulation > phosphatidylinositol and inositol phosphate system > biosynthesis > phosphatidylinositol kinase activities > phosphatidylinositol 4-kinase activities > phosphatidylinositol 4-kinase (PI4K-alpha)
Selaginella moellendorffii, MapMan bin assignment (PLAZA 5.0)

Identifier: 27.5.1.4.2.1
Parent bin: Multi-process regulation > phosphatidylinositol and inositol phosphate system > biosynthesis > phosphatidylinositol kinase activities > phosphatidylinositol 4-kinase activities

Genes assigned to this bin (1):
- SMO116G0267
